Fatty acid biosynthesis in Flavobacterium profundi

Class: Lipid metabolism. Proteins placed by automatic annotation (unreviewed entries).

Member: enoyl-[acyl-carrier-protein] reductase (NADH) (EC 1.3.1.9); trans-2-enoyl-CoA reductase (NAD(+)) (EC 1.3.1.44). Genes: fabV (GOQ30_14360, A0A6I4IU08)
  a 2,3-saturated acyl-[ACP] + NAD(+) = a (2E)-enoyl-[ACP] + NADH + H(+) [RHEA:10240]
  a 2,3-saturated acyl-CoA + NAD(+) = a (2E)-enoyl-CoA + NADH + H(+) [RHEA:18177]
Member: beta-ketoacyl-[acyl-carrier-protein] synthase III (EC 2.3.1.180). Genes: fabH (GOQ30_00420, A0A6I4IIX1), fabH (GOQ30_11530, A0A6I4IJ62)
  malonyl-[ACP] + acetyl-CoA + H(+) = 3-oxobutanoyl-[ACP] + CO2 + CoA [RHEA:12080]
Member: 3-oxoacyl-[acyl-carrier-protein] reductase (EC 1.1.1.100). Genes: fabG (GOQ30_03955, A0A6I4IJV4)
  a (3R)-hydroxyacyl-[ACP] + NADP(+) = a 3-oxoacyl-[ACP] + NADPH + H(+) [RHEA:17397]
Member: beta-ketoacyl-[acyl-carrier-protein] synthase I (EC 2.3.1.41); beta-ketoacyl-[acyl-carrier-protein] synthase II (EC 2.3.1.179). Genes: fabF (GOQ30_10930, A0A6I4IJA6)
  a fatty acyl-[ACP] + malonyl-[ACP] + H(+) = a 3-oxoacyl-[ACP] + holo-[ACP] + CO2 [RHEA:22836]
  (9Z)-hexadecenoyl-[ACP] + malonyl-[ACP] + H(+) = 3-oxo-(11Z)-octadecenoyl-[ACP] + holo-[ACP] + CO2 [RHEA:55040]
Other members. Genes: acpP (GOQ30_10935, A0A6I4IIZ9), accB (GOQ30_11535, A0A6I4IM66)
